KBase model GCF_000970325.1: Terpenoid backbone biosynthesis
Organism: Methanococcoides methylutens MM1
10 reactions and 4 genes.
The model file names no subsystems; reactions are grouped by the subsystem or pathway that their identifiers have in BiGG, VMH, KEGG or MetaCyc, so a group may be only a fragment of its pathway.

reaction | equation | compartment | EC | gene rule | PMID
(R)-Mevalonate:NADP+ oxidoreductase (CoA acylating) | 2 NADPH + 2 H+ + HMG-CoA -> 2 NADP + CoA + Mevalonic acid | cytosol | 1.1.1.34 | - | -
ATP:(R)-mevalonate 5-phosphotransferase | ATP + Mevalonic acid <-> ADP + H+ + 5-phosphomevalonate | cytosol | 2.7.1.36 | MCMEM_RS02900 | -
ATP:(R)-5-phosphomevalonate phosphotransferase | ATP + H+ + 5-phosphomevalonate -> ADP + 5-diphosphomevalonate | cytosol | 2.7.4.2 | - | -
ATP:(R)-5-diphosphomevalonate carboxy-lyase (adding ATP; isopentenyl-diphosphate-forming) | ATP + 5-diphosphomevalonate -> ADP + Phosphate + CO2 + Isopentenyldiphosphate | cytosol | 4.1.1.33 | - | -
trans,trans-Farnesyl-diphosphate:isopentenyl-diphosphate farnesyltranstransferase | Isopentenyldiphosphate + Farnesyldiphosphate -> PPi + H+ + Geranylgeranyl diphosphate | cytosol | 2.5.1.29 | MCMEM_RS02920 | -
Isopentenyl-diphosphate delta3-delta2-isomerase | Isopentenyldiphosphate <-> DMAPP | cytosol | 5.3.3.2 | fni | -
Dimethylallyl-diphosphate:isopentenyl-diphosphate | Isopentenyldiphosphate + DMAPP -> PPi + H+ + Geranyldiphosphate | cytosol | 2.5.1.1 | MCMEM_RS02920 | -
Geranyl-diphosphate:isopentenyl-diphosphate geranyltrans-transferase | Isopentenyldiphosphate + Geranyldiphosphate -> PPi + H+ + Farnesyldiphosphate | cytosol | 2.5.1.10 | MCMEM_RS02920 | -
Undecaprenyl diphosphate synthase | 8 Isopentenyldiphosphate + Farnesyldiphosphate <-> 8 PPi + 8 H+ + Bactoprenyl diphosphate | cytosol | 2.5.1.31 | MCMEM_RS00960 | -
(2E,6E)-farnesyl-diphosphate:isopentenyl-diphosphate farnesyltranstransferase (adding 3 isopentenyl units) | 3 Isopentenyldiphosphate + Farnesyldiphosphate -> 3 PPi + 3 H+ + all-trans-Hexaprenyl diphosphate | cytosol | 2.5.1.83 | - | -

Genes: MCMEM_RS02920, fni, MCMEM_RS02900, MCMEM_RS00960